DNA damage response > nonhomologous end-joining (NHEJ) repair > LIG4-XRCC4 ligase complex > DNA ligase component LIG4
Manihot esculenta, MapMan bin assignment (MapMan store resource 540)

Identifier: 14.4.3.1
Parent bin: DNA damage response > nonhomologous end-joining (NHEJ) repair > LIG4-XRCC4 ligase complex

Genes assigned to this bin (1):
- manes.14g158800
